7,8-dihydroneopterin triphosphate biosynthesis in Marinobacterium aestuarii

Class: Cofactor biosynthesis. Proteins placed by automatic annotation (unreviewed entries).

Sub-pathway: 7,8-dihydroneopterin triphosphate from GTP
Step 1 of 1: GTP cyclohydrolase I (EC 3.5.4.16). Genes: folE (A8C75_03705, A0A1A9EV45), folE (A8C75_12910, A0A1A9F0K7), folE2 (A8C75_16190, A0A1A9F6E9)
  GTP + H2O = 7,8-dihydroneopterin 3'-triphosphate + formate + H(+) [RHEA:17473]

Not placed at a step:
Other members. Genes: A8C75_19480 (A0A1A9F2L3)
